Organism: Cucumis sativus
Source: MapMan bin assignment (MapMan store resource 536)

Genes assigned to this bin (1):
- csav3_6g040720

MapMan bin: Protein translocation > chloroplast > thylakoid membrane SRP insertion system > SRP43-SRP54 transit complex > component cpSRP54
Identifier: 23.1.7.3.2
Parent bin: Protein translocation > chloroplast > thylakoid membrane SRP insertion system > SRP43-SRP54 transit complex
